Organism: Flavobacterium cerinum. Proteins placed by automatic annotation (unreviewed entries).

Sub-pathway: L-lysine from L-alpha-aminoadipate (fungal route)
Step 3 of 3: saccharopine dehydrogenase (NAD(+), L-lysine-forming) (EC 1.5.1.7). Genes: EPI11_17205 (A0A3S4STB7)
  L-saccharopine + NAD(+) + H2O = L-lysine + 2-oxoglutarate + NADH + H(+) [RHEA:12440]

Pathway: L-lysine biosynthesis via AAA pathway (amino-acid biosynthesis) in Flavobacterium cerinum.
